# Ubiquinone and other terpenoid-quinone biosynthesis - Vibrio owensii
KEGG pathway vow00130
Organism: Vibrio owensii (Prokaryotes > Bacteria > other Gammaproteobacteria > Vibrio)
Projected from a reference pathway through KEGG orthologs, so not all of it need apply to this organism.
Class: Metabolism > Metabolism of cofactors and vitamins

Menaquinone biosynthesis, chorismate (+ polyprenyl-PP) => menaquinol (module M00116, complete in this genome):
1. Chorismate <=> Isochorismate (R01717, EC 5.4.4.2). Catalysed by isochorismate synthase: A9237_03880; menaquinone-specific isochorismate synthase: A9237_03710.
2. Isochorismate => 2-Succinyl-5-enolpyruvyl-6-hydroxy-3-cyclohexene-1-carboxylate. Isochorismate + 2-Oxoglutarate <=> 2-Succinyl-5-enolpyruvyl-6-hydroxy-3-cyclohexene-1-carboxylate + CO2 (R08165, EC 2.2.1.9). Catalysed by 2-succinyl-5-enolpyruvyl-6-hydroxy-3-cyclohexene-1-carboxylate synthase: A9237_03705.
3. 2-Succinyl-5-enolpyruvyl-6-hydroxy-3-cyclohexene-1-carboxylate => (1R,6R)-6-Hydroxy-2-succinylcyclohexa-2,4-diene-1-carboxylate. 2-Succinyl-5-enolpyruvyl-6-hydroxy-3-cyclohexene-1-carboxylate <=> (1R,6R)-6-Hydroxy-2-succinylcyclohexa-2,4-diene-1-carboxylate + Pyruvate (R08166, EC 4.2.99.20). Catalysed by 2-succinyl-6-hydroxy-2,4-cyclohexadiene-1-carboxylate synthase: A9237_03700.
4. (1R,6R)-6-Hydroxy-2-succinylcyclohexa-2,4-diene-1-carboxylate => 2-Succinylbenzoate. 2-Succinylbenzoate + H2O <=> (1R,6R)-6-Hydroxy-2-succinylcyclohexa-2,4-diene-1-carboxylate (R04031, EC 4.2.1.113). Catalysed by o-succinylbenzoate synthase: A9237_03690.
5. 2-Succinylbenzoate => 2-Succinylbenzoyl-CoA. ATP + 2-Succinylbenzoate + CoA <=> AMP + Diphosphate + 2-Succinylbenzoyl-CoA (R04030, EC 6.2.1.26). Catalysed by o-succinylbenzoate---CoA ligase: A9237_03685.
6. 2-Succinylbenzoyl-CoA <=> 1,4-Dihydroxy-2-naphthoyl-CoA. 2-Succinylbenzoyl-CoA <=> 1,4-Dihydroxy-2-naphthoyl-CoA + H2O (R07263, EC 4.1.3.36). Catalysed by naphthoate synthase: A9237_03695.
7. 1,4-Dihydroxy-2-naphthoyl-CoA => 1,4-Dihydroxy-2-naphthoate. 1,4-Dihydroxy-2-naphthoyl-CoA + H2O <=> 1,4-Dihydroxy-2-naphthoate + CoA (R07262, EC 3.1.2.28). Catalysed by 1,4-dihydroxy-2-naphthoyl-CoA hydrolase: A9237_20880.
8. 1,4-Dihydroxy-2-naphthoate + all-trans-Polyprenyl diphosphate => Demethylmenaquinol. all-trans-Polyprenyl diphosphate + 1,4-Dihydroxy-2-naphthoate <=> Demethylmenaquinol + Diphosphate + CO2 (R10757, EC 2.5.1.74). Catalysed by 1,4-dihydroxy-2-naphthoate polyprenyltransferase: A9237_06975.
9. Demethylmenaquinol => Menaquinol. Demethylmenaquinol + S-Adenosyl-L-methionine <=> Menaquinol + S-Adenosyl-L-homocysteine (R09736, EC 2.1.1.163). Catalysed by demethylmenaquinone methyltransferase / 2-methoxy-6-polyprenyl-1,4-benzoquinol methylase: A9237_07740.

Ubiquinone biosynthesis, prokaryotes, chorismate (+ polyprenyl-PP) => ubiquinol (module M00117, complete in this genome):
1. Chorismate <=> 4-Hydroxybenzoate. 4-Hydroxybenzoate + Pyruvate <=> Chorismate (R01302, EC 4.1.3.40). Catalysed by chorismate lyase: A9237_08905.
2. 4-Hydroxybenzoate + all-trans-Polyprenyl diphosphate => 4-Hydroxy-3-polyprenylbenzoate. all-trans-Polyprenyl diphosphate + 4-Hydroxybenzoate <=> 4-Hydroxy-3-polyprenylbenzoate + Diphosphate (R05000, EC 2.5.1.39). Catalysed by 4-hydroxybenzoate polyprenyltransferase: A9237_08910.
3. 4-Hydroxy-3-polyprenylbenzoate => 2-Polyprenylphenol. 2-Polyprenylphenol + CO2 <=> 4-Hydroxy-3-polyprenylbenzoate (R04985, EC 4.1.1.98). Catalysed by 4-hydroxy-3-polyprenylbenzoate decarboxylase: A9237_08650; flavin prenyltransferase: A9237_06645.
4. 2-Polyprenylphenol => 2-Polyprenyl-6-hydroxyphenol. 2-Polyprenylphenol + NADPH + H+ + Oxygen <=> 2-Polyprenyl-6-hydroxyphenol + NADP+ + H2O (R08768, EC 1.14.13.240). Catalysed by 2-polyprenylphenol 6-hydroxylase: A9237_10915.
5. 2-Polyprenyl-6-hydroxyphenol => 2-Polyprenyl-6-methoxyphenol. 2-Polyprenyl-6-hydroxyphenol + S-Adenosyl-L-methionine <=> 2-Polyprenyl-6-methoxyphenol + S-Adenosyl-L-homocysteine (R08769, EC 2.1.1.222). Catalysed by 2-polyprenyl-6-hydroxyphenyl methylase / 3-demethylubiquinone-9 3-methyltransferase: A9237_14630.
6. 2-Polyprenyl-6-methoxyphenol => 2-Methoxy-6-all-trans-polyprenyl-1,4-benzoquinol. 2-Polyprenyl-6-methoxyphenol + Oxygen <=> 2-Methoxy-6-all-trans-polyprenyl-1,4-benzoquinol + H2O (R12658, EC 1.14.13.-). Catalysed by 2-octaprenyl-6-methoxyphenol hydroxylase: A9237_10910.
7. 2-Methoxy-6-all-trans-polyprenyl-1,4-benzoquinol => 5-Methoxy-2-methyl-3-(all-trans-polyprenyl)benzene-1,4-diol. S-Adenosyl-L-methionine + 2-Methoxy-6-all-trans-polyprenyl-1,4-benzoquinol <=> S-Adenosyl-L-homocysteine + 5-Methoxy-2-methyl-3-(all-trans-polyprenyl)benzene-1,4-diol (R09737, EC 2.1.1.201). Catalysed by demethylmenaquinone methyltransferase / 2-methoxy-6-polyprenyl-1,4-benzoquinol methylase: A9237_07740.
8. 5-Methoxy-2-methyl-3-(all-trans-polyprenyl)benzene-1,4-diol => 3-Demethylubiquinol. 5-Methoxy-2-methyl-3-(all-trans-polyprenyl)benzene-1,4-diol + Reduced acceptor + Oxygen <=> 3-Demethylubiquinol + Acceptor + H2O (R12067, EC 1.14.99.60). Catalysed by 3-demethoxyubiquinol 3-hydroxylase: ubiF (A9237_04735).
9. 3-Demethylubiquinol => Ubiquinol. S-Adenosyl-L-methionine + 3-Demethylubiquinol <=> S-Adenosyl-L-homocysteine + Ubiquinol (R12657, EC 2.1.1.64). Catalysed by 2-polyprenyl-6-hydroxyphenyl methylase / 3-demethylubiquinone-9 3-methyltransferase: A9237_14630.

Ubiquinone biosynthesis, O2-independent, prokaryotes, chorismate (+ polyprenyl-PP) => ubiquinol (module M00989, complete in this genome):
1. Chorismate <=> 4-Hydroxybenzoate. Reaction R01302 (A9237_08905), as in step 1 of module M00117.
2. 4-Hydroxybenzoate + all-trans-Polyprenyl diphosphate => 4-Hydroxy-3-polyprenylbenzoate. Reaction R05000 (A9237_08910), as in step 2 of module M00117.
3. 4-Hydroxy-3-polyprenylbenzoate => 2-Polyprenylphenol. Reaction R04985 (A9237_08650, A9237_06645), as in step 3 of module M00117.
4. 2-Polyprenylphenol => 2-Polyprenyl-6-hydroxyphenol. 2-Polyprenylphenol + Prephenate + Acceptor <=> 2-Polyprenyl-6-hydroxyphenol + Phenylpyruvate + CO2 + Reduced acceptor (R13439, EC 1.97.1.15). Catalysed by 2-(all-trans-polyprenyl)phenol 6-hydroxylase (prephenate) UbiU: A9237_11685; 2-(all-trans-polyprenyl)phenol 6-hydroxylase (prephenate) UbiV: A9237_11680.
5. 2-Polyprenyl-6-hydroxyphenol => 2-Polyprenyl-6-methoxyphenol. Reaction R08769 (A9237_14630), as in step 5 of module M00117.
6. 2-Polyprenyl-6-methoxyphenol => 2-Methoxy-6-all-trans-polyprenyl-1,4-benzoquinol. 2-Polyprenyl-6-methoxyphenol + Prephenate + Acceptor <=> 2-Methoxy-6-all-trans-polyprenyl-1,4-benzoquinol + Phenylpyruvate + CO2 + Reduced acceptor (R13440, EC 1.97.1.15). Catalysed by 2-(all-trans-polyprenyl)phenol 6-hydroxylase (prephenate) UbiU: A9237_11685; 2-(all-trans-polyprenyl)phenol 6-hydroxylase (prephenate) UbiV: A9237_11680.
7. 2-Methoxy-6-all-trans-polyprenyl-1,4-benzoquinol => 5-Methoxy-2-methyl-3-(all-trans-polyprenyl)benzene-1,4-diol. Reaction R09737 (A9237_07740), as in step 7 of module M00117.
8. 5-Methoxy-2-methyl-3-(all-trans-polyprenyl)benzene-1,4-diol => 3-Demethylubiquinol. 5-Methoxy-2-methyl-3-(all-trans-polyprenyl)benzene-1,4-diol + Prephenate + Acceptor <=> 3-Demethylubiquinol + Phenylpyruvate + CO2 + Reduced acceptor (R13441, EC 1.97.1.15). Catalysed by 2-(all-trans-polyprenyl)phenol 6-hydroxylase (prephenate) UbiU: A9237_11685; 2-(all-trans-polyprenyl)phenol 6-hydroxylase (prephenate) UbiV: A9237_11680.
9. 3-Demethylubiquinol => Ubiquinol. Reaction R12657 (A9237_14630), as in step 9 of module M00117.

Further reactions:
* Phylloquinone => Phylloquinol. Phylloquinone + NADH + H+ <=> Phylloquinol + NAD+ (R03816, EC 1.6.5.2). Catalysed by NAD(P)H dehydrogenase (quinone): A9237_25625; NAD(P)H dehydrogenase (quinone): A9237_12650, A9237_26150; NAD(P)H dehydrogenase (quinone): A9237_16130.
* Links 2-Polyprenyl-3-methyl-6-methoxy-1,4-benzoquinone and 2-Polyprenyl-3-methyl-5-hydroxy-6-methoxy-1,4-benzoquinone. 2-Polyprenyl-3-methyl-6-methoxy-1,4-benzoquinone + Reduced acceptor + Oxygen <=> 2-Polyprenyl-3-methyl-5-hydroxy-6-methoxy-1,4-benzoquinone + Acceptor + H2O (R08775, EC 1.14.13.-). Catalysed by 3-demethoxyubiquinol 3-hydroxylase: ubiF.
* Menaquinone => Menaquinol. Menaquinone + H+ + NADH <=> Menaquinol + NAD+ (R02964, EC 1.6.5.2). Catalysed by NAD(P)H dehydrogenase (quinone): A9237_25625; NAD(P)H dehydrogenase (quinone): A9237_12650, A9237_26150; NAD(P)H dehydrogenase (quinone): A9237_16130.
* 3-(4-Hydroxyphenyl)pyruvate => Homogentisate. 3-(4-Hydroxyphenyl)pyruvate + Oxygen <=> Homogentisate + CO2 (R02521, EC 1.13.11.27). Catalysed by 4-hydroxyphenylpyruvate dioxygenase: A9237_01005.
* 2-Polyprenyl-6-methoxyphenol + Oxygen <=> 2-Polyprenyl-6-methoxy-1,4-benzoquinone + H2O (R08773, EC 1.14.13.-). Catalysed by 2-octaprenyl-6-methoxyphenol hydroxylase: A9237_10910.
* 2-Polyprenyl-6-methoxy-1,4-benzoquinone + S-Adenosyl-L-methionine <=> 2-Polyprenyl-3-methyl-6-methoxy-1,4-benzoquinone + S-Adenosyl-L-homocysteine (R08774). Catalysed by demethylmenaquinone methyltransferase / 2-methoxy-6-polyprenyl-1,4-benzoquinol methylase: A9237_07740.

Other genes on the map:
* A9237_11695: SCP2 domain-containing protein [K24843]

Modules complete in this genome:
* Menaquinone biosynthesis, chorismate (+ polyprenyl-PP) => menaquinol (M00116)
* Ubiquinone biosynthesis, prokaryotes, chorismate (+ polyprenyl-PP) => ubiquinol (M00117)
* Ubiquinone biosynthesis, O2-independent, prokaryotes, chorismate (+ polyprenyl-PP) => ubiquinol (M00989)
